Methylglyoxal Metabolism in Tessaracoccus flavescens SST 39T
Subsystem of EMBL GEMs Tessaracoccus flavescens SST 39T, a genome-scale metabolic model of Tessaracoccus flavescens SST 39T. It holds 4 reactions and 7 genes.
The model file names no subsystems; reactions are grouped by the subsystem or pathway that their identifiers have in BiGG, VMH, KEGG or MetaCyc, so a group may be only a fragment of its pathway.

1. Hydroxyacylglutathione hydrolase, EC 3.1.2.6
   H2O + (R)-S-Lactoylglutathione → Reduced glutathione + H+ + D-Lactate  (cytosol)
   Genes: WP_077350928.1 or WP_077352094.1

2. Lacaldehyde reductase (R-propane-1,2-diol forming), EC 1.1.1.77
   H+ + D-Lactaldehyde + NADH ⇌ (R)-Propane-1,2-diol + NAD+  (cytosol)

3. Methylglyoxal synthase, EC 4.2.3.3
   Dihydroxyacetone phosphate → Methylglyoxal + Phosphate  (cytosol)
   Genes: WP_077348630.1 or WP_077349986.1 (can also be spontaneous)

4. Aldose reductase (methylglyoxal), EC 1.1.1.-
   H+ + Methylglyoxal + NADPH → Acetol + NADP+  (cytosol)
   Genes: WP_077347620.1 or WP_077348460.1 or WP_077350569.1